Organism: Oryza sativa ssp. japonica
Source: MapMan bin assignment (PLAZA 5.0)

Class I interference-sensitive pathway (10):
LOC4338221 LOC4339215 LOC4324913 LOC4328810 LOC4339770 LOC4336010 LOC4329993 LOC4330127 LOC4336167 Os09g0551900

Class II interference-insensitive pathway (7):
LOC4325837, LOC4328050, LOC4337213, LOC4340269, LOC4342426, LOC4347617, LOC9271765

RTR Holliday junction dissolution complex (4):
LOC4335680, LOC4335888, LOC9269718, LOC9270058

FANCM-MHF DNA remodeling complex (3):
LOC4335705, LOC4336187, LOC9272231

FIGL1-FLIP regulator complex (2):
LOC4331594, LOC9271031

MapMan bin: Cell cycle organisation > mitosis and meiosis > meiotic recombination > meiotic crossover
Identifier: 13.3.5.5
Parent bin: Cell cycle organisation > mitosis and meiosis > meiotic recombination
Child terms with annotated genes: Cell cycle organisation > mitosis and meiosis > meiotic recombination > meiotic crossover > class I interference-sensitive crossover pathway (10); Cell cycle organisation > mitosis and meiosis > meiotic recombination > meiotic crossover > class II interference-insensitive crossover pathway (7); Cell cycle organisation > mitosis and meiosis > meiotic recombination > meiotic crossover > RTR Holliday junction dissolution complex (4); Cell cycle organisation > mitosis and meiosis > meiotic recombination > meiotic crossover > FANCM-MHF DNA remodeling complex (3); Cell cycle organisation > mitosis and meiosis > meiotic recombination > meiotic crossover > FIGL1-FLIP meiotic crossover regulator complex (2)
